S-adenosyl-L-methionine biosynthesis in Streptomyces turgidiscabies Car8

Class: Amino-acid biosynthesis. Proteins placed by automatic annotation (unreviewed entries).

Sub-pathway: S-adenosyl-L-methionine from L-methionine
Step 1 of 1: methionine adenosyltransferase (EC 2.5.1.6). Genes: metK (STRTUCAR8_02181, L7EWY9)
  L-methionine + ATP + H2O = S-adenosyl-L-methionine + phosphate + diphosphate [RHEA:21080]
